Organism: Solidesulfovibrio carbinoliphilus subsp. oakridgensis. Proteins placed by automatic annotation (unreviewed entries).

Sub-pathway: IMP from hypoxanthine
Step 1 of 1: hypoxanthine phosphoribosyltransferase (EC 2.4.2.8). Genes: DFW101_1218 (G7Q4K5)
  IMP + diphosphate = hypoxanthine + 5-phospho-alpha-D-ribose 1-diphosphate [RHEA:17973]
  GMP + diphosphate = guanine + 5-phospho-alpha-D-ribose 1-diphosphate [RHEA:25424]

Pathway: IMP biosynthesis via salvage pathway (purine metabolism) in Solidesulfovibrio carbinoliphilus subsp. oakridgensis.
